Organism: Calotropis gigantea
Source: CgiganteaCyc enzyme list, placed on PMN pathways by enzyme name (computationally predicted pathway/genome database)

Steps:
1. a [biotin carboxyl-carrier protein]-L-lysine + biotin + ATP => diphosphate + AMP + a [biotin carboxyl-carrier protein]-N6-biotinyl-L-lysine + H+ (EC 6.3.4.15)
   enzyme: biotin-[acetyl-CoA-carboxylase] ligase, encoded by CAL_G014648
2. 2 [biotin carboxyl-carrier protein]-N6-biotinyl-L-lysine => a [biotin carboxyl-carrier-protein dimer]-N6-biotinyl-L-lysine (spontaneous)
3. a [biotin carboxyl-carrier-protein dimer]-N6-biotinyl-L-lysine + hydrogen carbonate + ATP => phosphate + a [carboxyl-carrier protein dimer]-N6-carboxybiotinyl-L-lysine + ADP + H+ (EC 6.3.4.14)
   enzyme: biotin carboxylase, encoded by CAL_G008178, CAL_G014287, CAL_G014288
   follows step 4
4. acetyl-CoA + a [carboxyl-carrier protein dimer]-N6-carboxybiotinyl-L-lysine => malonyl-CoA + a [biotin carboxyl-carrier-protein dimer]-N6-biotinyl-L-lysine (EC 2.1.3.15)
   no enzyme is linked to this step in the database

Genes (4): CAL_G014648, CAL_G008178, CAL_G014287, CAL_G014288

This is the pathway biotin-carboxyl carrier protein assembly

Identifier: PWY0-1264
Synonyms: BCCP assembly; [biotin-carboxyl carrier protein]
Pathway class: Generation of Precursor Metabolites and Energy
Linked pathways: acetyl-CoA -> pyruvate decarboxylation to acetyl CoA; malonyl-CoA -> fatty acid biosynthesis initiation I
Evidence in the reference record: experimental

Summary (from the reference record of this pathway):
General Background Biotin-dependent carboxylases constitute a group of enzymes with many common features in structure and mechanism. These enzymes have been identified in prokaryotic and eukaryotic organisms. Some members of this family include acetyl-CoA carboxylase, propionyl-CoA carboxylase, pyruvate decarboxylase and the Propionibacterium freudenreichii transcarboxylase [PMID 8366018]. These enzymes are involved in various metabolic reactions such as lipogenesis, gluconeogenesis, and amino acid metabolism. Another group of bioin-dependent enzymes are the decarboxylases mediating sodium transport [PMID 2896195] (for an example, see biotin-dependent malonate decarboxylase from Malonomonas rubra). The different biotin-dependent enzymes have different architectures in different organisms. For example, eukaryotic acetyl-CoA carboxylases contain three functional modules in one large polypeptide (biotin carboxylase/biotin-carboxyl-carrier protein/carboxyltransferase), eukaryotic propionyl-CoA-carboxylases and bifunctional acetyl/propionyl-CoA carboxylases of Mycobacteria are composed of a coupled biotin carboxylase/biotin-carboxyl-carrier protein polypeptide and separate carboxyltransferase proteins, while all the subunits of Escherichia coli acetyl-CoA carboxylase exist as single proteins [PMID 8102604, 7909542, 8772169]. About This Pathway The enzyme acetyl-CoA carboxylase is one of the key enzymes in the biosynthesis of fatty acids (see superpathway of fatty acid biosynthesis initiation (E. coli)). The Escherichia coli K-12 enzyme complex is composed of two catalytic units and one carrier protein, encoded by four different genes. The catalytic units are biotin carboxylase (BC), a homodimer encoded by the accC gene, and acetyl-CoA carboxylase (ACCT), an α2β2 tetramer, encoded by the accA and accD genes. The carrier protein is the biotin carboxyl carrier protein (BCCP), a homodimer encoded by the accB gene. The BCCP monomer is biotinylated by the enzyme biotin-[acetyl-CoA-carboxylase] ligase. Following dimerization of the biotinylated monomers, biotin carboxylase (BC) catalyzes the addition of CO2 to the carrier protein dimer, forming a carboxylated-biotinylated [BCCP dimer] (carboxy-BCCP). a carboxylated-biotinylated [BCCP dimer] in turn is the substrate for ACCT, which transfers the carboxy group to acetyl-CoA, resulting in the formation of malonyl-CoA and the regeneration of biotin carboxyl carrier protein (dimer). Both biotinylation and carboxylation of the carrier protein require ATP, while the last step, transfer of the carboxy group to acetyl-CoA, does not [PMID 15749055]. The pathway has been summarized by the EC reaction 6.4.1.2, as follows: ATP + acetyl-CoA + hydrogencarbonate → malonyl-CoA + ADP + phosphate + H+
